Lysine biosynthesis II

Organism: Papaver somniferum
Source: Plant Reactome R-PSO-1119283; GO: obsolete L-lysine biosynthetic process via diaminopimelate and L-2-acetamido-6-oxoheptanedioate (GO:0033360)

Inferred computationally, by protein orthology, from the curated rice pathway; names of forms and residue numbers follow that pathway's proteins.

Part of: Amino acid biosynthesis

Steps, following the curated links (steps without a link are placed after those that make their inputs):

(1) aspartate kinase
Inputs: L-Asp + ATP
Outputs: L-aspartyl-4-phosphate + ADP
Location: cytosol
Enzyme or catalyst: aspartate kinase, aspartate kinase activity (EC 2.7.2.4)
Where:
  L-Asp = L-aspartate(1-)
  L-aspartyl-4-phosphate = 4-phospho-L-aspartic acid
  aspartate kinase = any of Homologues of aspartokinase (LOC_OS03G63330.1), Homologues of bifunctional aspartokinase/homoserine dehydrogenase (LOC_OS08G25390.1)
  Homologues of aspartokinase (LOC_OS03G63330.1) = any of LOC113271586, LOC113281164
  Homologues of bifunctional aspartokinase/homoserine dehydrogenase (LOC_OS08G25390.1) = any of LOC113283419, LOC113356609
Followed by: step 2
Leads on, in another pathway, to: aspartate-semialdehyde dehydrogenase plastidic (in Lysine biosynthesis VI)

(2) aspartate-semialdehyde dehydrogenase
Inputs: L-aspartyl-4-phosphate + NADPH + H+
Outputs: L-aspartate-semialdehyde + NADP+ + Pi
Location: cytosol
Enzyme or catalyst: aspartate-semialdehyde dehydrogenase, aspartate-semialdehyde dehydrogenase (NADP+) activity (EC 1.2.1.11)
Where:
  L-aspartate-semialdehyde = L-aspartic 4-semialdehyde
  aspartate-semialdehyde dehydrogenase = any of LOC113349748, LOC113286742
Followed by: step 3
Leads on, in another pathway, to: homoserine dehydrogenase (in Homoserine biosynthesis)

(3) dihydrodipicolinate synthase
Inputs: L-aspartate-semialdehyde + PYR
Outputs: L-2,3-dihydrodipicolinate + 2 H2O
Location: cytosol
Enzyme or catalyst: Homologues of dihydrodipicolinate synthase (LOC_OS04G48540.1), 4-hydroxy-tetrahydrodipicolinate synthase activity (EC 4.3.3.7)
Where:
  PYR = pyruvate
  L-2,3-dihydrodipicolinate = (S)-2,3-dihydrodipicolinic acid
  Homologues of dihydrodipicolinate synthase (LOC_OS04G48540.1) = any of LOC113304708, LOC113275088
Followed by: step 4
Leads on, in another pathway, to: dihydrodipicolinate reductase plastidic (in Lysine biosynthesis VI)

(4) dihydrodipicolinate reductase
Inputs: L-2,3-dihydrodipicolinate + NAD(P)H + H+
Outputs: tetrahydrodipicolinate + NAD(P)+
Location: cytosol
Enzyme or catalyst: dihydrodipicolinate reductase, 4-hydroxy-tetrahydrodipicolinate reductase activity (EC 1.17.1.8)
Where:
  NAD(P)H = any of NADH, NADPH
  tetrahydrodipicolinate = (S)-2,3,4,5-tetrahydrodipicolinate(2-)
  NAD(P)+ = any of NAD+, NADP+
  dihydrodipicolinate reductase = any of LOC113304613, LOC113349748, Homologues of dihydrodipicolinate reductase (LOC_OS02G24020.1), Homologues of uncharacterized protein ycf39 (LOC_OS08G44000.1), Homologues of glyceraldehyde-3-phosphate dehydrogenase (LOC_OS06G45590.1)
  Homologues of dihydrodipicolinate reductase (LOC_OS02G24020.1) = any of LOC113313542, LOC113323122
  Homologues of uncharacterized protein ycf39 (LOC_OS08G44000.1) = any of LOC113289560, LOC113298183
  Homologues of glyceraldehyde-3-phosphate dehydrogenase (LOC_OS06G45590.1) = any of LOC113287315, LOC113295260
Leads on, in another pathway, to: diaminopimelate aminotransferase plastidic (in Lysine biosynthesis VI)

(5) diaminopimelate decarboxylase
Inputs: meso-diaminopimelate
Outputs: CO2 + L-Lys
Location: cytosol
Enzyme or catalyst: Homologues of pyridoxal-dependent decarboxylase protein (LOC_OS02G24354.1), diaminopimelate decarboxylase activity (EC 4.1.1.20)
Where:
  meso-diaminopimelate = meso-2,6-diaminopimelic acid
  L-Lys = L-lysinium(1+)
  Homologues of pyridoxal-dependent decarboxylase protein (LOC_OS02G24354.1) = any of LOC113307582, LOC113322299

Genes (17): LOC113271586, LOC113275088, LOC113281164, LOC113283419, LOC113286742, LOC113287315, LOC113289560, LOC113295260, LOC113298183, LOC113304613, LOC113304708, LOC113307582, LOC113313542, LOC113322299, LOC113323122, LOC113349748, LOC113356609